Pathway: Sphingolipid metabolism - Aeromonas dhakensis
KEGG pathway adh00600
Organism: Aeromonas dhakensis (Prokaryotes > Bacteria > other Gammaproteobacteria > Aeromonas)
Projected from a reference pathway through KEGG orthologs, so not all of it need apply to this organism.
Class: Metabolism > Lipid metabolism

[Reactions]
* Digalactosylceramide => Galactosylceramide. Digalactosylceramide + H2O <=> Galactosylceramide + D-Galactose (R04019, EC 3.2.1.22). Catalysed by alpha-galactosidase: CK627_16525.
* Lactosylceramide => Glucosylceramide. Lactosylceramide + H2O <=> Glucosylceramide + D-Galactose (R03355, EC 3.2.1.23). Catalysed by beta-galactosidase: lacZ (CK627_02760).
* Gangliotriaosylceramide-II3 sulfate => Lactosylceramide sulfate. Gangliotriaosylceramide-II3 sulfate + H2O <=> Lactosylceramide sulfate + N-Acetyl-D-galactosamine (R12963, EC 3.2.1.52). Catalysed by hexosaminidase: CK627_10260, CK627_18440.
* Globoside => alpha-D-Galactosyl-(1->4)-beta-D-galactosyl-(1->4)-beta-D-glucosyl-(1<->1)-ceramide. alpha-D-Galactosyl-(1->4)-beta-D-galactosyl-(1->4)-beta-D-glucosyl-(1<->1)-ceramide + N-Acetyl-D-galactosamine <=> Globoside + H2O (R04184, EC 3.2.1.52). Catalysed by hexosaminidase: CK627_10260, CK627_18440.
* alpha-D-Galactosyl-(1->4)-beta-D-galactosyl-(1->4)-beta-D-glucosyl-(1<->1)-ceramide => Lactosylceramide. alpha-D-Galactosyl-(1->4)-beta-D-galactosyl-(1->4)-beta-D-glucosyl-(1<->1)-ceramide + H2O <=> D-Galactose + Lactosylceramide (R03618, EC 3.2.1.22). Catalysed by alpha-galactosidase: CK627_16525.
* N-Acetyl-D-galactosaminyl-(N-acetylneuraminyl)-D-galactosyl-D-glucosylceramide => GM3. N-Acetyl-D-galactosaminyl-(N-acetylneuraminyl)-D-galactosyl-D-glucosylceramide + H2O <=> GM3 + N-Acetyl-D-galactosamine (R04586, EC 3.2.1.52). Catalysed by hexosaminidase: CK627_10260, CK627_18440.
* GA2 => Lactosylceramide. GA2 + H2O <=> Lactosylceramide + N-Acetyl-D-galactosamine (R03492, EC 3.2.1.52). Catalysed by hexosaminidase: CK627_10260, CK627_18440.
